Pathway: Phenylalanine metabolism - Natrinema zhouii
KEGG pathway nay00360
Organism: Natrinema zhouii (Prokaryotes > Archaea > Methanobacteriota > Natrinema)
Projected from a reference pathway through KEGG orthologs, so not all of it need apply to this organism.
Class: Metabolism > Amino acid metabolism

[Reactions]
- trans-3-Hydroxycinnamate => trans-2,3-Dihydroxycinnamate. trans-3-Hydroxycinnamate + Oxygen + NADH + H+ <=> trans-2,3-Dihydroxycinnamate + H2O + NAD+ (R06787, EC 1.14.13.127). Catalysed by 3-(3-hydroxy-phenyl)propionate hydroxylase: HYG81_22815.
- Phenylacetic acid => Phenylacetyl-CoA. ATP + Phenylacetic acid + CoA <=> AMP + Diphosphate + Phenylacetyl-CoA (R02539, EC 6.2.1.30). Catalysed by phenylacetate-CoA ligase: HYG81_24710, HYG81_24805.
- Phenylacetyl-CoA => 2-(1,2-Epoxy-1,2-dihydrophenyl)acetyl-CoA. Phenylacetyl-CoA + Oxygen + NADPH + H+ <=> 2-(1,2-Epoxy-1,2-dihydrophenyl)acetyl-CoA + H2O + NADP+ (R09838, EC 1.14.13.149). Catalysed by ring-1,2-phenylacetyl-CoA epoxidase subunit PaaA: paaA (HYG81_24670); ring-1,2-phenylacetyl-CoA epoxidase subunit PaaB: HYG81_24680; ring-1,2-phenylacetyl-CoA epoxidase subunit PaaC: paaC (HYG81_24685).
- 2-(1,2-Epoxy-1,2-dihydrophenyl)acetyl-CoA <=> 2-Oxepin-2(3H)-ylideneacetyl-CoA (R09837, EC 5.3.3.18). Catalysed by 2-(1,2-epoxy-1,2-dihydrophenyl)acetyl-CoA isomerase: HYG81_23645.
- 3-Oxo-5,6-dehydrosuberyl-CoA => 5-Carboxy-2-pentenoyl-CoA. 3-Oxo-5,6-dehydrosuberyl-CoA + CoA <=> 5-Carboxy-2-pentenoyl-CoA + Acetyl-CoA (R09839, EC 2.3.1.223). Catalysed by 2-(1,2-epoxy-1,2-dihydrophenyl)acetyl-CoA isomerase: HYG81_23645.
- (3S)-3-Hydroxyadipyl-CoA => 3-Oxoadipyl-CoA. (3S)-3-Hydroxyadipyl-CoA + NAD+ <=> 3-Oxoadipyl-CoA + NADH + H+ (R06941, EC 1.1.1.157). Catalysed by 3-hydroxybutyryl-CoA dehydrogenase: HYG81_16750, HYG81_22695, HYG81_23660, HYG81_24740.
- 3-(3-Hydroxyphenyl)propanoic acid => 3-(2,3-Dihydroxyphenyl)propanoate. 3-(3-Hydroxyphenyl)propanoic acid + Oxygen + NADH + H+ <=> 3-(2,3-Dihydroxyphenyl)propanoate + H2O + NAD+ (R06786, EC 1.14.13.127). Catalysed by 3-(3-hydroxy-phenyl)propionate hydroxylase: HYG81_22815.
- Phenylacetyl-CoA => Phenylacetic acid. Phenylacetyl-CoA + H2O <=> Phenylacetic acid + CoA (R09840, EC 3.1.2.-). Catalysed by acyl-CoA thioesterase: HYG81_24705.
- Phenylpyruvate <=> L-Phenylalanine. L-Phenylalanine + 2-Oxoglutarate <=> Phenylpyruvate + L-Glutamate (R00694, EC 2.6.1.1, 2.6.1.9). Catalysed by aspartate aminotransferase: HYG81_17220, HYG81_02405, HYG81_03205; histidinol-phosphate aminotransferase: hisC (HYG81_00880).
- L-Phenylalanine => 2-Phenylacetamide. L-Phenylalanine + Oxygen <=> 2-Phenylacetamide + CO2 (R00698, EC 1.11.1.21). Catalysed by catalase-peroxidase: katG (HYG81_14930).
- Phenethylamine <=> Phenylacetaldehyde. Phenethylamine + Oxygen + H2O <=> Phenylacetaldehyde + Ammonia + Hydrogen peroxide (R02613, EC 1.4.3.4). Catalysed by monoamine oxidase: HYG81_23865.
